Vitamins and Cofactor Biosynthesis in Marinobacterium litorale DSM 23545
Subsystem of EMBL GEMs Marinobacterium litorale DSM 23545, a genome-scale metabolic model of Marinobacterium litorale DSM 23545. It holds 6 reactions and 3 genes.
The model file names no subsystems; reactions are grouped by the subsystem or pathway that their identifiers have in BiGG, VMH, KEGG or MetaCyc, so a group may be only a fragment of its pathway.

reaction | equation | compartment | EC | gene rule | PMID
Acyl Carrier Protein Synthase | CoA + H2O => 2 H+ + Pantetheine 4'-phosphate + Adenosine 3',5'-bisphosphate | cytosol | 3.6.1.- | WP_027852995.1 | -
Hydroxymethylpyrimidine kinase (CTP) | 4-Amino-5-hydroxymethyl-2-methylpyrimidine + CTP => 4-Amino-2-methyl-5-phosphomethylpyrimidine + CDP + H+ | cytosol | - | WP_027855376.1 | -
Hydroxymethylpyrimidine kinase (UTP) | 4-Amino-5-hydroxymethyl-2-methylpyrimidine + UTP => 4-Amino-2-methyl-5-phosphomethylpyrimidine + H+ + UDP | cytosol | - | WP_027855376.1 | -
Hydroxymethylpyrimidine kinase (GTP) | 4-Amino-5-hydroxymethyl-2-methylpyrimidine + GTP => 4-Amino-2-methyl-5-phosphomethylpyrimidine + GDP + H+ | cytosol | - | WP_027855376.1 | -
5,10-methylenetetrahydrofolate reductase (FADH2) | FADH2 + H+ + 5,10-Methylenetetrahydrofolate => 5-Methyltetrahydrofolate + FAD | cytosol | 1.7.99.5 | - | -
Phosphopantothenate-cysteine ligase | D-4'-Phosphopantothenate + CTP + L-Cysteine => N-((R)-4-Phosphopantothenoyl)-L-cysteine + CDP + H+ + Phosphate | cytosol | 6.3.2.5 | WP_027854339.1 | -